# TCP12 targets

Organism: Solanum lycopersicum
Source: PlantRegMap
Method: promoter scan with the factor's binding motif, no further support

Genes with the motif in their promoter (863):
ABCB21 ACC ALMT5 AP2e ASCL BCCP1 Cab-1A CGS Cyp-3 CYP94A25 CYP97A29 eIF(iso)4E EREB ERF-C10 ERF-H8 exp18 EXPA3 EZ2 FESOD FKBP62a GA2ox3 GBSS1 GCH1 GH3-3 GH3-4
GID1ac GLO2 hb-1 hsp100/ClpB IAA4 kdsA MBP10 MED20 MYB NAM1 NXD1 OAT PCL1 PHO1a PIP2-4 PSK3 RPL3 SlCKX7 SlCYP82U1 Solyc00g005110.1 Solyc00g006670.2 Solyc00g007610.1 Solyc00g008140.1 Solyc00g012640.1 Solyc00g014180.1
Solyc00g019610.1 Solyc00g019630.1 Solyc00g020540.1 Solyc00g021650.1 Solyc00g025300.1 Solyc00g028760.1 Solyc00g031040.1 Solyc00g031700.1 Solyc00g036750.1 Solyc00g041200.1 Solyc00g085370.1 Solyc00g093310.1 Solyc00g095450.1 Solyc00g104730.1 Solyc00g104740.1 Solyc00g110070.1 Solyc00g111270.1 Solyc00g112830.1 Solyc00g120120.1 Solyc00g160780.2 Solyc00g254910.1 Solyc00g303630.1 Solyc00g304030.1 Solyc00g309530.1 Solyc00g313530.1
Solyc01g005670.2 Solyc01g005690.2 Solyc01g005760.2 Solyc01g006370.2 Solyc01g006450.2 Solyc01g007220.2 Solyc01g007890.1 Solyc01g008010.2 Solyc01g008370.2 Solyc01g009320.1 Solyc01g009710.1 Solyc01g009800.1 Solyc01g010190.2 Solyc01g010230.2 Solyc01g010420.2 Solyc01g010550.1 Solyc01g014470.1 Solyc01g015160.1 Solyc01g016580.1 Solyc01g017040.1 Solyc01g017050.1 Solyc01g020190.2 Solyc01g021660.1 Solyc01g049750.1 Solyc01g049830.2
Solyc01g049850.1 Solyc01g049890.2 Solyc01g056320.1 Solyc01g056410.1 Solyc01g056490.1 Solyc01g056690.2 Solyc01g059820.1 Solyc01g060440.1 Solyc01g065860.1 Solyc01g066250.1 Solyc01g066870.2 Solyc01g066930.1 Solyc01g067290.2 Solyc01g067800.2 Solyc01g067810.1 Solyc01g074050.1 Solyc01g079210.2 Solyc01g079670.2 Solyc01g080760.2 Solyc01g081250.2 Solyc01g086770.1 Solyc01g087680.2 Solyc01g088100.2 Solyc01g088130.2 Solyc01g091260.2
Solyc01g091500.2 Solyc01g091680.2 Solyc01g094140.2 Solyc01g094250.2 Solyc01g094540.2 Solyc01g094600.2 Solyc01g094650.2 Solyc01g094740.1 Solyc01g095570.2 Solyc01g096220.2 Solyc01g096400.2 Solyc01g096990.2 Solyc01g097560.1 Solyc01g098240.1 Solyc01g098480.1 Solyc01g099330.2 Solyc01g099400.2 Solyc01g099510.2 Solyc01g099710.2 Solyc01g100170.2 Solyc01g100960.2 Solyc01g102290.2 Solyc01g102370.2 Solyc01g103030.2 Solyc01g103450.2
Solyc01g103800.2 Solyc01g104170.2 Solyc01g104190.2 Solyc01g104890.2 Solyc01g105230.2 Solyc01g105630.2 Solyc01g105640.2 Solyc01g105860.2 Solyc01g106000.2 Solyc01g106310.2 Solyc01g107030.2 Solyc01g107100.2 Solyc01g107590.2 Solyc01g107880.2 Solyc01g107910.2 Solyc01g108390.2 Solyc01g108960.1 Solyc01g109430.2 Solyc01g110500.2 Solyc01g110710.2 Solyc01g110720.2 Solyc01g110790.2 Solyc01g110880.1 Solyc01g111300.2 Solyc01g111520.2
Solyc01g111820.2 Solyc01g112070.2 Solyc02g005360.1 Solyc02g010600.1 Solyc02g014180.1 Solyc02g014450.1 Solyc02g014510.1 Solyc02g014620.1 Solyc02g014640.1 Solyc02g014680.1 Solyc02g014690.1 Solyc02g021710.1 Solyc02g023990.2 Solyc02g030090.1 Solyc02g030250.2 Solyc02g030270.1 Solyc02g030340.1 Solyc02g032110.1 Solyc02g032250.1 Solyc02g033100.1 Solyc02g036210.1 Solyc02g036280.2 Solyc02g036310.2 Solyc02g038670.1 Solyc02g050130.1
Solyc02g050190.1 Solyc02g061970.1 Solyc02g063310.2 Solyc02g063360.2 Solyc02g065000.1 Solyc02g065280.2 Solyc02g065380.2 Solyc02g066920.2 Solyc02g067250.1 Solyc02g067260.1 Solyc02g068640.2 Solyc02g069110.2 Solyc02g069210.2 Solyc02g069270.2 Solyc02g069570.2 Solyc02g070530.2 Solyc02g070540.2 Solyc02g071040.2 Solyc02g071360.2 Solyc02g071540.1 Solyc02g071550.1 Solyc02g071710.2 Solyc02g071870.2 Solyc02g073570.1 Solyc02g076690.2
Solyc02g076790.2 Solyc02g077070.2 Solyc02g077140.2 Solyc02g078130.2 Solyc02g078150.2 Solyc02g078160.2 Solyc02g078760.1 Solyc02g079240.1 Solyc02g079390.2 Solyc02g081030.2 Solyc02g081060.2 Solyc02g081360.2 Solyc02g082400.2 Solyc02g082500.1 Solyc02g082940.2 Solyc02g083130.2 Solyc02g083740.1 Solyc02g083890.2 Solyc02g083960.2 Solyc02g084990.2 Solyc02g086260.1 Solyc02g087400.1 Solyc02g087510.2 Solyc02g088380.2 Solyc02g088900.2
Solyc02g090900.2 Solyc02g091300.2 Solyc02g091360.1 Solyc02g091670.1 Solyc02g091830.2 Solyc02g092330.2 Solyc02g092830.2 Solyc02g093610.2 Solyc03g005050.2 Solyc03g005120.2 Solyc03g005380.2 Solyc03g005960.2 Solyc03g006260.2 Solyc03g006610.2 Solyc03g006820.2 Solyc03g007420.2 Solyc03g007440.2 Solyc03g007480.2 Solyc03g007500.2 Solyc03g007650.1 Solyc03g007660.2 Solyc03g008010.2 Solyc03g013340.2 Solyc03g013630.2 Solyc03g019880.2
Solyc03g025340.1 Solyc03g025670.2 Solyc03g025820.1 Solyc03g031500.1 Solyc03g031810.2 Solyc03g033760.1 Solyc03g044730.1 Solyc03g044990.1 Solyc03g046480.1 Solyc03g051600.1 Solyc03g058850.1 Solyc03g058960.1 Solyc03g059180.2 Solyc03g059300.1 Solyc03g062790.2 Solyc03g063080.1 Solyc03g070410.1 Solyc03g071730.1 Solyc03g078080.2 Solyc03g078100.2 Solyc03g078610.2 Solyc03g081210.1 Solyc03g082940.2 Solyc03g082980.2 Solyc03g083800.1
Solyc03g093420.1 Solyc03g093580.1 Solyc03g093850.1 Solyc03g094170.1 Solyc03g096320.1 Solyc03g096460.2 Solyc03g096750.1 Solyc03g096780.1 Solyc03g096940.2 Solyc03g097230.1 Solyc03g097670.2 Solyc03g097830.2 Solyc03g098200.2 Solyc03g098240.2 Solyc03g098730.1 Solyc03g111560.2 Solyc03g112230.2 Solyc03g113980.2 Solyc03g114100.1 Solyc03g114230.1 Solyc03g114250.2 Solyc03g114450.2 Solyc03g114990.2 Solyc03g115200.2 Solyc03g115210.2
Solyc03g115280.1 Solyc03g115680.2 Solyc03g116080.1 Solyc03g116220.1 Solyc03g116230.2 Solyc03g116560.1 Solyc03g116760.2 Solyc03g117500.1 Solyc03g117770.2 Solyc03g118240.2 Solyc03g118260.1 Solyc03g118730.1 Solyc03g119320.1 Solyc03g119450.2 Solyc03g119980.2 Solyc03g120070.2 Solyc03g120330.1 Solyc03g120400.1 Solyc03g120810.2 Solyc03g121130.2 Solyc03g121670.2 Solyc03g122020.2 Solyc03g122080.2 Solyc03g123640.2 Solyc03g124000.1
Solyc04g007110.2 Solyc04g008230.2 Solyc04g011510.2 Solyc04g011560.2 Solyc04g014250.2 Solyc04g015310.1 Solyc04g015360.2 Solyc04g016290.2 Solyc04g016460.2 Solyc04g024610.1 Solyc04g024660.1 Solyc04g039620.2 Solyc04g039680.1 Solyc04g039710.1 Solyc04g039870.1 Solyc04g040120.1 Solyc04g045620.2 Solyc04g049060.1 Solyc04g049430.1 Solyc04g049620.2 Solyc04g050480.2 Solyc04g051140.1 Solyc04g051340.2 Solyc04g051790.1 Solyc04g054360.1
Solyc04g054390.1 Solyc04g054500.2 Solyc04g054940.1 Solyc04g055160.2 Solyc04g055210.2 Solyc04g056490.1 Solyc04g057860.1 Solyc04g058080.2 Solyc04g058180.2 Solyc04g063330.1 Solyc04g063390.2 Solyc04g063420.1 Solyc04g064590.1 Solyc04g071780.2 Solyc04g072660.2 Solyc04g072930.1 Solyc04g074310.2 Solyc04g074510.2 Solyc04g076800.2 Solyc04g076820.1 Solyc04g077110.2 Solyc04g077380.2 Solyc04g078180.1 Solyc04g078520.2 Solyc04g079680.2
Solyc04g079880.2 Solyc04g081030.2 Solyc04g081550.2 Solyc04g081570.2 Solyc04g081740.2 Solyc04g081850.2 Solyc04g083010.2 Solyc05g005210.2 Solyc05g006000.2 Solyc05g006400.2 Solyc05g006470.2 Solyc05g007250.2 Solyc05g007800.2 Solyc05g007860.1 Solyc05g008470.1 Solyc05g009300.1 Solyc05g009310.2 Solyc05g009330.2 Solyc05g009570.2 Solyc05g009650.2 Solyc05g009700.2 Solyc05g009780.2 Solyc05g012460.2 Solyc05g012960.1 Solyc05g013020.1
Solyc05g013250.1 Solyc05g014500.1 Solyc05g014650.2 Solyc05g015350.2 Solyc05g015910.1 Solyc05g015920.2 Solyc05g016100.1 Solyc05g016260.2 Solyc05g016460.1 Solyc05g016640.1 Solyc05g016650.1 Solyc05g017810.1 Solyc05g017880.1 Solyc05g017900.2 Solyc05g018130.2 Solyc05g018560.1 Solyc05g018640.2 Solyc05g018750.2 Solyc05g025730.1 Solyc05g025750.2 Solyc05g026060.1 Solyc05g026580.1 Solyc05g040100.2 Solyc05g041210.1 Solyc05g041830.2
Solyc05g042070.2 Solyc05g045980.1 Solyc05g046310.2 Solyc05g046350.1 Solyc05g050000.2 Solyc05g050440.2 Solyc05g050700.1 Solyc05g051480.2 Solyc05g051870.2 Solyc05g051970.2 Solyc05g052420.1 Solyc05g052630.2 Solyc05g052930.2 Solyc05g054130.2 Solyc05g054480.2 Solyc05g054600.2 Solyc05g054940.2 Solyc05g056120.2 Solyc05g056260.2 Solyc05g056460.2 Solyc06g005090.2 Solyc06g005120.1 Solyc06g005290.2 Solyc06g005330.2 Solyc06g007190.2
Solyc06g007200.2 Solyc06g007660.1 Solyc06g009110.2 Solyc06g011300.1 Solyc06g011320.1 Solyc06g030560.1 Solyc06g034150.2 Solyc06g034190.1 Solyc06g048950.2 Solyc06g049040.2 Solyc06g050180.1 Solyc06g050390.1 Solyc06g050470.1 Solyc06g050760.1 Solyc06g050870.2 Solyc06g051540.2 Solyc06g053440.2 Solyc06g060350.2 Solyc06g062680.1 Solyc06g064440.2 Solyc06g065130.1 Solyc06g065360.2 Solyc06g066140.1 Solyc06g066760.2 Solyc06g068000.1
Solyc06g068840.2 Solyc06g068880.2 Solyc06g069320.2 Solyc06g069440.2 Solyc06g072050.2 Solyc06g073020.2 Solyc06g073710.2 Solyc06g074170.2 Solyc06g074200.2 Solyc06g074650.2 Solyc06g074660.1 Solyc06g075470.1 Solyc06g075960.1 Solyc06g076120.2 Solyc06g076240.1 Solyc06g076960.1 Solyc06g076970.2 Solyc06g083150.2 Solyc06g083820.2 Solyc07g006280.2 Solyc07g006600.1 Solyc07g006830.2 Solyc07g006860.2 Solyc07g007570.1 Solyc07g008080.2
Solyc07g008370.2 Solyc07g009300.1 Solyc07g009310.2 Solyc07g015890.1 Solyc07g021490.1 Solyc07g022810.1 Solyc07g025150.1 Solyc07g026630.1 Solyc07g039300.1 Solyc07g039450.2 Solyc07g040740.2 Solyc07g041020.2 Solyc07g041150.2 Solyc07g041270.1 Solyc07g041670.1 Solyc07g042490.1 Solyc07g042500.2 Solyc07g043170.2 Solyc07g043230.2 Solyc07g044890.1 Solyc07g047610.2 Solyc07g049450.2 Solyc07g049720.2 Solyc07g051900.1 Solyc07g052320.2
Solyc07g052460.2 Solyc07g053250.2 Solyc07g053400.1 Solyc07g053450.2 Solyc07g054010.1 Solyc07g054540.2 Solyc07g061770.2 Solyc07g062870.2 Solyc07g063380.1 Solyc07g063790.1 Solyc07g064220.1 Solyc07g064250.2 Solyc07g064280.2 Solyc07g064710.2 Solyc07g066470.2 Solyc07g066670.2 Solyc07g066680.1 Solyc08g005940.1 Solyc08g006240.1 Solyc08g006820.2 Solyc08g007090.1 Solyc08g007140.2 Solyc08g008340.2 Solyc08g008590.2 Solyc08g013670.2
Solyc08g014360.1 Solyc08g015890.1 Solyc08g016390.1 Solyc08g016430.1 Solyc08g016510.2 Solyc08g016770.2 Solyc08g021790.1 Solyc08g022090.1 Solyc08g023540.1 Solyc08g029040.1 Solyc08g029270.1 Solyc08g036550.1 Solyc08g041950.1 Solyc08g041960.1 Solyc08g041990.1 Solyc08g042070.1 Solyc08g044320.1 Solyc08g045810.1 Solyc08g048400.2 Solyc08g053570.1 Solyc08g061050.1 Solyc08g061230.2 Solyc08g061690.1 Solyc08g061710.1 Solyc08g061720.1
Solyc08g061730.1 Solyc08g061770.1 Solyc08g062570.1 Solyc08g065510.1 Solyc08g065530.1 Solyc08g065730.1 Solyc08g066070.1 Solyc08g068290.2 Solyc08g068330.2 Solyc08g069180.2 Solyc08g069190.1 Solyc08g074530.1 Solyc08g075440.2 Solyc08g075480.2 Solyc08g075640.2 Solyc08g076450.2 Solyc08g076630.1 Solyc08g076710.2 Solyc08g077340.2 Solyc08g077420.2 Solyc08g077680.2 Solyc08g078280.1 Solyc08g079000.2 Solyc08g080000.2 Solyc08g080540.2
Solyc08g081150.2 Solyc08g081460.1 Solyc08g082880.2 Solyc08g083260.2 Solyc09g005680.1 Solyc09g007220.1 Solyc09g007350.2 Solyc09g007380.2 Solyc09g008550.2 Solyc09g010140.1 Solyc09g010950.2 Solyc09g014220.2 Solyc09g014290.1 Solyc09g014760.2 Solyc09g018020.2 Solyc09g018280.1 Solyc09g018360.1 Solyc09g018960.2 Solyc09g020040.1 Solyc09g030400.1 Solyc09g031880.1 Solyc09g042570.1 Solyc09g042650.1 Solyc09g050000.1 Solyc09g055330.1
Solyc09g057750.1 Solyc09g057860.1 Solyc09g059300.1 Solyc09g059460.2 Solyc09g059510.2 Solyc09g061230.2 Solyc09g061590.1 Solyc09g061790.1 Solyc09g064310.2 Solyc09g064710.1 Solyc09g064860.2 Solyc09g065420.2 Solyc09g065500.1 Solyc09g065630.2 Solyc09g072530.1 Solyc09g075830.2 Solyc09g082540.2 Solyc09g090430.2 Solyc09g091790.2 Solyc09g092230.2 Solyc09g097870.2 Solyc10g005080.2 Solyc10g005240.2 Solyc10g005550.1 Solyc10g005800.2
Solyc10g006860.2 Solyc10g007460.2 Solyc10g007670.2 Solyc10g008560.2 Solyc10g008610.1 Solyc10g008660.1 Solyc10g008690.1 Solyc10g008850.1 Solyc10g011740.2 Solyc10g012040.1 Solyc10g012170.2 Solyc10g012340.1 Solyc10g012410.2 Solyc10g017560.1 Solyc10g017750.1 Solyc10g018400.1 Solyc10g019170.1 Solyc10g038130.1 Solyc10g039330.1 Solyc10g044910.1 Solyc10g045010.1 Solyc10g045550.1 Solyc10g047050.1 Solyc10g047080.1 Solyc10g047390.1
Solyc10g047780.1 Solyc10g047950.1 Solyc10g048090.1 Solyc10g050160.1 Solyc10g050220.1 Solyc10g050880.1 Solyc10g050980.1 Solyc10g050990.1 Solyc10g051080.1 Solyc10g054220.1 Solyc10g054260.1 Solyc10g054680.1 Solyc10g054730.1 Solyc10g054880.1 Solyc10g054890.1 Solyc10g055380.1 Solyc10g061990.1 Solyc10g074470.1 Solyc10g074600.1 Solyc10g074780.1 Solyc10g079350.1 Solyc10g080720.1 Solyc10g081230.1 Solyc10g083740.1 Solyc10g084470.1
Solyc10g084550.1 Solyc10g084970.1 Solyc10g086340.1 Solyc11g005940.1 Solyc11g006560.1 Solyc11g006880.1 Solyc11g007670.1 Solyc11g007680.1 Solyc11g008850.1 Solyc11g010110.1 Solyc11g010170.1 Solyc11g011160.1 Solyc11g012850.1 Solyc11g013660.1 Solyc11g017390.1 Solyc11g018480.1 Solyc11g019870.1 Solyc11g019890.1 Solyc11g020390.1 Solyc11g020430.1 Solyc11g020520.1 Solyc11g022470.1 Solyc11g022480.1 Solyc11g027990.1 Solyc11g028200.1
Solyc11g028340.1 Solyc11g030560.1 Solyc11g030680.1 Solyc11g030700.1 Solyc11g039410.1 Solyc11g040120.1 Solyc11g040180.1 Solyc11g040350.1 Solyc11g040390.1 Solyc11g042460.1 Solyc11g042580.1 Solyc11g043070.1 Solyc11g044210.1 Solyc11g044500.1 Solyc11g044850.1 Solyc11g061760.1 Solyc11g061780.1 Solyc11g061820.1 Solyc11g061830.1 Solyc11g061850.1 Solyc11g061860.1 Solyc11g061870.1 Solyc11g061880.1 Solyc11g061890.1 Solyc11g062110.1
Solyc11g062120.1 Solyc11g062140.1 Solyc11g063450.1 Solyc11g063470.1 Solyc11g063540.1 Solyc11g063690.1 Solyc11g063740.1 Solyc11g065010.1 Solyc11g066060.1 Solyc11g066410.1 Solyc11g066490.1 Solyc11g069610.1 Solyc11g069690.1 Solyc11g071320.1 Solyc11g071520.1 Solyc11g071820.1 Solyc11g072330.1 Solyc11g073130.1 Solyc12g005220.1 Solyc12g006080.1 Solyc12g006160.1 Solyc12g006230.1 Solyc12g006320.1 Solyc12g006490.1 Solyc12g006600.1
Solyc12g006720.1 Solyc12g006830.1 Solyc12g007300.1 Solyc12g008640.1 Solyc12g009010.1 Solyc12g009330.1 Solyc12g009380.1 Solyc12g009550.1 Solyc12g009690.1 Solyc12g010840.1 Solyc12g011220.1 Solyc12g011240.1 Solyc12g011250.1 Solyc12g011260.1 Solyc12g013580.1 Solyc12g014480.1 Solyc12g015700.1 Solyc12g017760.1 Solyc12g019580.1 Solyc12g027620.1 Solyc12g027790.1 Solyc12g032910.1 Solyc12g038660.1 Solyc12g042080.1 Solyc12g042260.1
Solyc12g049040.1 Solyc12g049120.1 Solyc12g049610.1 Solyc12g055750.1 Solyc12g055990.1 Solyc12g056390.1 Solyc12g056610.1 Solyc12g062260.1 Solyc12g062570.1 Solyc12g062730.1 Solyc12g070270.1 Solyc12g077630.1 Solyc12g082790.1 Solyc12g088270.1 Solyc12g088600.1 Solyc12g088650.1 Solyc12g088690.1 Solyc12g094430.1 Solyc12g094650.1 Solyc12g096360.1 Solyc12g096580.1 Solyc12g096840.1 Solyc12g097020.1 Solyc12g098110.1 Solyc12g098440.1
Solyc12g099640.1 Solyc12g099940.1 Solyc12g100320.1 ST4.1 TBG2 TBG4 TBG7 TCP19 TPP3 TPS17 TRM19 UBC3 VPE4

Transcription factor gene: Solyc11g020670.1
Product: TCP transcription factor 12
